Fatty acid activation in Corynebacterium renale CIP 52 96
Subsystem of EMBL GEMs Corynebacterium renale CIP 52 96, a genome-scale metabolic model of Corynebacterium renale CIP 52 96. It holds 3 reactions and 2 genes.
The model file names no subsystems; reactions are grouped by the subsystem or pathway that their identifiers have in BiGG, VMH, KEGG or MetaCyc, so a group may be only a fragment of its pathway.

1. Fatty acid  CoA ligase  hexadecanoate (FACOAL160), EC 6.2.1.3
   ATP + CoA + Hexadecanoate (n-C16:0) => AMP + Palmitoyl-CoA (n-C16:0CoA) + Diphosphate  (cytosol)
   Genes: WP_048378983.1 or WP_048379522.1

2. Fatty acid  CoA ligase  hexadecenoate (FACOAL161)
   ATP + CoA + Hexadecenoate (n-C16:1) => AMP + Hexadecenoyl-CoA (n-C16:1CoA) + Diphosphate  (cytosol)
   Genes: WP_048378983.1

3. Fatty acid  CoA ligase  octadecenoate (FACOAL181)
   ATP + CoA + Octadecenoate (n-C18:1) => AMP + Octadecenoyl-CoA (n-C18:1CoA) + Diphosphate  (cytosol)
   Genes: WP_048378983.1

Genes: WP_048378983.1, WP_048379522.1